Eicosanoid metabolism via lipooxygenases (LOX)
Canis familiaris pathway, WikiPathways WP4721
This pathway was inferred from Mus musculus pathway [WP4348_106329.gpml] with a 88.0% conversion rate.
Classified as: lipoxygenase mediated pathway of arachidonic acid metabolism; eicosanoid metabolic pathway

This pathway is inspired by the Lipidmaps>Eicosanoids Pathway expended pathway display [1].
Eicosanoids are a large group of compounds metabolised from arachidonic acid (AA), either via cyclooxygenases (COX) [2], lipooxygenases (LOX)[3], or cytochrome P450 monooxygenases (CYP) [4].
This pathway visualises the second route, via LOX.
Green and orange boxes represent receptors, where the orange colour depicts peroxisome-proliferator activating receptors (PPARs) potentially activated by the eicosanoids.

Steps of the pathway (the order is not curated; it follows the arrows of the diagram):
1. Arachidonic acid leads to HXA3 (catalysed by ALOX12)
2. Arachidonic acid leads to 5-HpETE (catalysed by ALOX5)
3. Arachidonic acid leads to 8-HpETE (catalysed by ALOX15)
4. Arachidonic acid leads to HXB3 (catalysed by ALOX12)
5. Arachidonic acid is converted to 5-HETE (catalysed by ALOX5; PMID 18761324)
6. Arachidonic acid leads to 15-HpETE (catalysed by ALOX15)
7. Arachidonic acid is converted to 15-HETE (catalysed by ALOX15; PMID 18761324)
8. Arachidonic acid is converted to 12-HETE (catalysed by ALOX12, ALOX15; PMID 18761324)
9. Arachidonic acid leads to 12-HpETE (catalysed by ALOX12)
10. Arachidonic acid is converted to LTA4 (catalysed by ALOX5)
11. Arachidonic acid is converted to LXA4 (catalysed by ALOX5)
12. HXA3 leads to TXA3 (catalysed by HXEH)
13. HXA3 stimulates (TRPA1, TRPV1) (PMID 26139350)
14. 5-HpETE leads to 5-HETE
15. 5-HETE leads to 5-oxoETE (catalysed by 5-HEDH)
16. 8-HpETE leads to 8-HETE
17. 8-HpETE stimulates (PPARA, PPARD) (PMID 26139350)
18. HXB3 stimulates (TRPA1, TRPV1) (PMID 26139350)
19. HXB3 leads to TXB3 (catalysed by HXEH)
20. 15-HpETE leads to 15-HETE
21. 15-HpETE leads to LXA4 (catalysed by ALOX5)
22. 15-HpETE stimulates (PPARA, PPARD) (PMID 26139350)
23. 15-HETE leads to 8-HpETE (catalysed by ALOX15B; PMID 26139350)
24. 15-HETE leads to 15-HpETE (catalysed by (ALOX15B, ALOX15); PMID 26139350)
25. 15-HETE leads to 15-oxoETE (catalysed by HPGD)
26. 15-HETE leads to 12-HpETE (catalysed by (ALOX15, ALOX12); PMID 26139350)
27. 15-HETE leads to 12(R)-HpETE (catalysed by ALOX12; PMID 26139350)
28. 15-HETE leads to LXB4 (PMID 26139350)
29. 15-HETE leads to (LXA4, 15-epi-LXA4, 15-epi-LXB4, LXB4) (PMID 26139350)
30. 15-HETE leads to LTB4 (catalysed by LTA4H; PMID 26139350)
31. 15-HETE leads to LTC4 (catalysed by LTC4S; PMID 26139350)
32. 12-HpETE leads to 12-HETE
33. 12-HpETE stimulates (PPARA, PPARD) (PMID 26139350)
34. 12-HETE leads to 12-oxoETE (catalysed by 12-HEDH)
35. 12-HETE is converted to 5,12 DiHETE (catalysed by ALOX5; PMID 18761324)
36. 12(R)-HpETE stimulates (PPARA, PPARD) (PMID 26139350)
37. (LXA4, 15-epi-LXA4, 15-epi-LXB4, LXB4) stimulates FPR2 (PMID 26139350)
38. LTB4 stimulates (LTB4R, LTB4R2, PPARA) (PMID 26139350)
39. LTB4 leads to 12-oxo-LTB4 (catalysed by (PTGR1, PTGR2))
40. LTB4 leads to 20-hydroxy-LTB4 (catalysed by (CYP4A11, CYP4A22, CYP4F12, CYP4F22 (LOC119863926)))
41. 20-hydroxy-LTB4 leads to 20-carboxy-LTB4
42. 20-carboxy-LTB4 leads to 18-carboxy- dinor-LTB4 (catalysed by (ACOX1, ACOX2, ACOX3, EHHADH, ACAA1))
43. LTC4 leads to 11-trans-LTC4
44. LTC4 leads to LTD4 (catalysed by (Ggt1, GGT5), GGT; PMID 26139350)
45. LTC4 stimulates (CYSLTR1, CYSLTR2) (PMID 26139350)
46. LTD4 leads to 11-trans-LTD4
47. LTD4 leads to LTE4 (catalysed by (DPEP1, Dpep2), MBD; PMID 26139350)
48. LTE4 stimulates (CYSLTR1, CYSLTR2) (PMID 26139350)
49. LTE4 leads to 11-trans-LTE4
50. LXA4 leads to EXC4 (catalysed by LTC4S)
51. LXA4 leads to 15-oxo-LXA4 (catalysed by HPGD)
52. EXC4 leads to EXD4 (catalysed by (Ggt1, GGT5))
53. EXD4 leads to EXE4 (catalysed by (DPEP1, Dpep2))
54. 15-oxo-LXA4 leads to 13,14-dihydro- 15-oxo-LXA4 (catalysed by (PTGR1, PTGR2))
55. 15-HETE leads to HXA3 (catalysed by (ALOX15B, ALOX15, ALOX12); PMID 26139350)
56. 15-HETE leads to HXB3 (catalysed by (ALOX15B, ALOX15, ALOX12); PMID 26139350)
57. 15-HETE is converted to 5,12-diHETE (catalysed by ALOX12; PMID 18761324)
58. LTA4 leads to LXB4 (catalysed by ALOX12)
59. LTA4 leads to 6-trans-12-epi-delta-LTB4
60. LTA4 leads to 6-trans-delta-LTB4
61. LTA4 leads to 12-epi-LTB4
62. LTA4 leads to LTB4 (catalysed by LTA4H)
63. LTA4 leads to LTC4 (catalysed by LTC4S)

Gene products (29): CYP4A11, LTA4H, LTB4R, ALOX15B, ALOX5, ALOX15, HPGD, ALOX12, LTC4S, LOC119863926, ACOX1, ACOX2, ACOX3, EHHADH, ACAA1, GGT1, GGT5, DPEP1, DPEP2, PTGR1, PTGR2, LTB4R2, PPARA, CYSLTR1, CYSLTR2, FPR2, PPARD, TRPA1, TRPV1

Small molecules: 5,12 DiHETE, 12(R)-HpETE (LIPID MAPS LMFA03060070), LTA4 (LIPID MAPS LMFA03020023), LXA4, Arachidonic acid (LIPID MAPS LMFA01030001), 15-HpETE (LIPID MAPS LMFA03060014), 15-HETE (LIPID MAPS LMFA03060087), 8-HpETE (LIPID MAPS LMFA03060073), 8-HETE (LIPID MAPS LMFA03060086), 15-oxoETE (LIPID MAPS LMFA03060051), LXA4 (LIPID MAPS LMFA03040001), 12-HpETE (LIPID MAPS LMFA03060013), 12-HETE (LIPID MAPS LMFA03060088), 12-oxoETE (LIPID MAPS LMFA03060019), HXB3 (LIPID MAPS LMFA03090003), HXA3 (LIPID MAPS LMFA03090005), TXA3 (LIPID MAPS LMFA03030005), TXB3 (LIPID MAPS LMFA03030006), LXB4 (LIPID MAPS LMFA03040002), LTB4 (LIPID MAPS LMFA03020001), 12-epi-LTB4 (LIPID MAPS LMFA03020015), 6-trans-12-epi-delta-LTB4 (LIPID MAPS LMFA03020014), 6-trans-delta-LTB4 (LIPID MAPS LMFA03020013), LTC4 (LIPID MAPS LMFA03020003), LTD4 (LIPID MAPS LMFA03020006), LTE4 (LIPID MAPS LMFA03020002), EXC4 (LIPID MAPS LMFA03020031), EXD4 (LIPID MAPS LMFA03020032), EXE4 (LIPID MAPS LMFA03020033), 20-hydroxy-LTB4 (LIPID MAPS LMFA03020018), 20-carboxy-LTB4 (LIPID MAPS LMFA03020016), 18-carboxy- dinor-LTB4 (LIPID MAPS LMFA03020056), 11-trans-LTC4 (LIPID MAPS LMFA03020020), 11-trans-LTD4 (LIPID MAPS LMFA03020021), 11-trans-LTE4 (LIPID MAPS LMFA03020022), 5-HpETE (LIPID MAPS LMFA03060108), 5-HETE (LIPID MAPS LMFA03060084), 5-oxoETE (LIPID MAPS LMFA03060011), 15-oxo-LXA4 (LIPID MAPS LMFA03040009), 13,14-dihydro- 15-oxo-LXA4 (LIPID MAPS LMFA03040008), 12-oxo-LTB4 (LIPID MAPS LMFA03020024), 15-epi-LXA4, 15-epi-LXB4, 5,12-diHETE (LIPID MAPS LMFA03060052)

Notes on components:
- LTB4R: AKA Leukotriene B4 receptor 1[https://en.wikipedia.org/wiki/Leukotriene_B4_receptor_1]
- ALOX15B: Alox15b (also termed 8-lipoxygenase, 8-lox, and 15-lipoxygenase type II) [https://en.wikipedia.org/wiki/Lipoxygenase#Mouse_lipoxygenases]
- 15-HpETE: "Various cell types metabolize arachidonic acid to 15(S)-hydroperoxyeicosatetraenoic acid (15(S)-HpETE). This initial hydroperoxide product is extremely short-lived in cells: if not otherwise metabolized, it is rapidly reduced to 15(S)-HETE." [https://en.wikipedia.org/wiki/15-Hydroxyeicosatetraenoic_acid]
- 15-HETE: "Various cell types metabolize arachidonic acid to 15(S)-hydroperoxyeicosatetraenoic acid (15(S)-HpETE). This initial hydroperoxide product is extremely short-lived in cells: if not otherwise metabolized, it is rapidly reduced to 15(S)-HETE." [https://en.wikipedia.org/wiki/15-Hydroxyeicosatetraenoic_acid]
- 12-HpETE: AKA 12S-HpETE
- LTB4R2: AKA Leukotriene B4 receptor 2, also known as BLT2, BLT2 receptor, and BLTR2 [https://en.wikipedia.org/wiki/Leukotriene_B4_receptor_2]
- PPARA: AKA Peroxisome proliferator-activated receptor alpha
- CYSLTR1: AKA Cysteinyl leukotriene receptor 1, also termed CYSLTR1 [https://en.wikipedia.org/wiki/Cysteinyl_leukotriene_receptor_1]
- CYSLTR2: AKA Cysteinyl leukotriene receptor 2, also termed CYSLTR [https://en.wikipedia.org/wiki/Cysteinyl_leukotriene_receptor_2]
- FPR2: AKA N-formyl peptide receptor 2 (FPR2), because of its interaction with lipoxin A4, FPR2 is also commonly named the ALX/FPR2 or just ALX receptor. [https://en.wikipedia.org/wiki/Formyl_peptide_receptor_2]
- ALOX15: Alox15 (also termed leukocyte-type 12-Lox, 12-Lox-l, and 12/15-Lox) [https://en.wikipedia.org/wiki/Lipoxygenase#Mouse_lipoxygenases]
- PPARD: AKA Peroxisome proliferator-activated receptor beta or delta (PPAR-β or PPAR-δ) [https://en.wikipedia.org/wiki/Peroxisome_proliferator-activated_receptor_delta]
- TRPA1: AKA Transient receptor potential cation channel, subfamily A, member 1, also known as transient receptor potential ankyrin 1 or TRPA1 [https://en.wikipedia.org/wiki/TRPA1]
- TRPV1: AKA The transient receptor potential cation channel subfamily V member 1 (TrpV1), also known as the capsaicin receptor and the vanilloid receptor 1 [https://en.wikipedia.org/wiki/TRPV1]
- ALOX5: AKA Arachidonate 5-lipoxygenase, also known as ALOX5, 5-lipoxygenase, 5-LOX, or 5-LO [https://en.wikipedia.org/wiki/Arachidonate_5-lipoxygenase]
- ALOX15: AKA ALOX15 (also termed arachidonate 15-lipoxygenase, 15-lipoxygenase-1, 15-LO-1, 15-LOX-1) [https://en.wikipedia.org/wiki/ALOX15]
Literature for components:
- LTB4R: PMID 26139350
- LXA4: PMID 26139350
- MBD: PMID 26139350
- ALOX15B: PMID 26139350
- GGT: PMID 26139350
- 15-HETE: PMID 26139350
- 8-HpETE: PMID 26139350
- 12-HETE: PMID 18761324
- LXB4: PMID 26139350
- LTB4: PMID 26139350
- LTC4: PMID 26139350
- LTD4: PMID 26139350
- LTE4: PMID 26139350
- 5-HETE: PMID 18761324
- LTA4H: PMID 26139350
- LTB4R2: PMID 26139350
- PPARA: PMID 26139350
- LTC4S: PMID 26139350
- CYSLTR1: PMID 26139350
- CYSLTR2: PMID 26139350
- 15-epi-LXA4: PMID 26139350
- 15-epi-LXB4: PMID 26139350
- FPR2: PMID 26139350
- ALOX15: PMID 26139350
- ALOX12: PMID 26139350, 18761324
- ALOX12: PMID 26139350
- PPARD: PMID 26139350
- TRPA1: PMID 26139350
- TRPV1: PMID 26139350
- ALOX5: PMID 18761324
- 15-HETE: PMID 18761324
- ALOX15: PMID 18761324
- 5,12-diHETE: PMID 18761324
References:
- Moreno JJ (2009) New aspects of the role of hydroxyeicosatetraenoic acids in cell growth and cancer development. Biochem Pharmacol. PMID 18761324
- Dennis EA et al. (2010) A mouse macrophage lipidome. J Biol Chem. PMID 20923771
- Dennis EA et al. (2015) Eicosanoid storm in infection and inflammation. Nat Rev Immunol. PMID 26139350